One subsystem of Path2Models BMID000000140799, a genome-scale metabolic model of Arabidopsis thaliana: 29 reactions and 43 genes.
The model assigns no subsystems; reactions are grouped by the KEGG pathway of their KEGG reaction, so a group may be only a fragment of its pathway. Arrows are two-way because the pipeline did not curate directions.

reaction | equation | compartment | EC | gene rule | PMID
Dolichyl-diphosphate phosphohydrolase | H2O + Dolichyl diphosphate ⇌ 2 H(+) + Dolichyl phosphate + phosphate | intracellular | 3.6.1.43 | LPPgamma [AT5G03080] | -
GDPmannose:dolichyl-phosphate O-beta-D-mannosyltransferase | H(+) + GDP-alpha-D-mannose + Dolichyl phosphate ⇌ Dolichyl phosphate D-mannose + GDP(2-) | intracellular | 2.4.1.83 | DPMS3 [AT1G48140] or DPMS2 [AT1G74340] or DPMS1 [AT1G20575] | -
MNXR36298_i | Dolichyl phosphate + MNXM9273 ⇌ Dolichyl phosphate D-mannose + MNXM9265 | intracellular | 2.4.1.260 | ALG12 [AT1G02145] | -
R06259_c | Dolichyl phosphate + MNXM9265 ⇌ Dolichyl phosphate D-mannose + MNXM9262 | intracellular | 2.4.1.259 | EBS3 [AT1G16900] | -
R06258_c | Dolichyl phosphate + MNXM9262 ⇌ Dolichyl phosphate D-mannose + (alpha-D-Mannosyl)4-beta-D-mannosyl-diacetylchitobiosyldiphosphodolichol | intracellular | 2.4.1.258 | ALG3 [AT2G47760] | -
R06261_c | Dolichyl phosphate D-mannose + MNXM9273 ⇌ (alpha-D-Mannosyl)8-beta-D-mannosyl-diacetylchitobiosyldiphosphodolichol + Dolichyl phosphate | intracellular | 2.4.1.261 | EBS3 [AT1G16900] | -
R06262_c | Dolichyl phosphate + MNXM9336 ⇌ (alpha-D-Mannosyl)8-beta-D-mannosyl-diacetylchitobiosyldiphosphodolichol + Dolichyl beta-D-glucosyl phosphate | intracellular | 2.4.1.267 | AT5G38460 | -
UDPglucose:dolichyl-phosphate beta-D-glucosyltransferase | UDP + Dolichyl beta-D-glucosyl phosphate ⇌ UDP-D-glucose(2-) + Dolichyl phosphate | intracellular | 2.4.1.117 | AT2G39630 | -
UDP-N-acetyl-D-glucosamine:dolichyl-phosphate N-acetyl-D-glucosamine phosphotransferase | UDP-N-acetyl-alpha-D-glucosamine(2-) + Dolichyl phosphate ⇌ UMP(2-) + N-Acetyl-D-glucosaminyldiphosphodolichol | intracellular | 2.7.8.15 | GPT [AT2G41490] or AT3G57220 | -
UDP-N-acetyl-D-glucosamine:N-acetyl-D-glucosaminyl diphosphodolichol N-acetyl-D-glucosaminyltransferase | H(+) + UDP + N,N'-Diacetylchitobiosyldiphosphodolichol ⇌ UDP-N-acetyl-alpha-D-glucosamine(2-) + N-Acetyl-D-glucosaminyldiphosphodolichol | intracellular | 2.4.1.141 | AT4G18230 or AT4G16710 | -
MNXR59987_i | MNXM4136 + UDP-N-acetyl-alpha-D-glucosamine(2-) ⇌ MNXM13387 + UDP | intracellular | 2.4.1.144 | AT1G12990 or AT1G67880 or AT2G13290 or AT3G01620 or AT3G27540 or AT5G14480 | -
MNXR59986_i | UDP + MNXM4136 ⇌ UDP-N-acetyl-alpha-D-glucosamine(2-) + MNXM7900 | intracellular | 2.4.1.143 | AT2G05320 | -
R05984_c | 2 H2O + MNXM9313 ⇌ 2 D-mannopyranose + MNXM7900 | intracellular | 3.2.1.114 | GMII [AT5G14950] | -
R05982_c | 4 H2O + MNXM6479 ⇌ 4 D-mannopyranose + MNXM9328 | intracellular | 3.2.1.113 | MNS3 [AT1G30000] or MNS1 [AT1G51590] or MNS2 [AT3G21160] | -
R05983_c | UDP + MNXM9313 ⇌ UDP-N-acetyl-alpha-D-glucosamine(2-) + MNXM9328 | intracellular | 2.4.1.101 | CGL1 [AT4G38240] | -
CTP:dolichol O-phosphotransferase | 2 H(+) + CDP + Dolichyl phosphate ⇌ CTP(3-) + Dolichol | intracellular | 2.7.1.108 | AT3G45040 | -
dolichyl-phosphate phosphohydrolase | H2O + Dolichyl phosphate ⇌ phosphate + Dolichol | intracellular | 3.1.3.51 | AT3G45040 | -
R06264_c | Dolichyl phosphate + MNXM9308 ⇌ Dolichyl beta-D-glucosyl phosphate + MNXM9258 | intracellular | 2.4.1.-, 2.4.1.256 | ALG10 [AT5G02410] | -
R06263_c | Dolichyl phosphate + MNXM9258 ⇌ Dolichyl beta-D-glucosyl phosphate + MNXM9336 | intracellular | 2.4.1.265 | AT2G44660 | -
Dolichyl-beta-D-glucosyl-phosphate dolichylphosphohydrolase | H2O + Dolichyl beta-D-glucosyl phosphate ⇌ H(+) + D-glucopyranose + Dolichyl phosphate | intracellular | 3.1.4.48 | AT2G39630 | -
MNXR16404_i | H2O + MNXM9298 ⇌ D-glucopyranose + MNXM9295 | intracellular | 3.2.1.84 | RSW3 [AT5G63840] | -
MNXR16405_i | H2O + MNXM9295 ⇌ D-glucopyranose + MNXM6479 | intracellular | 3.2.1.84 | RSW3 [AT5G63840] | -
MNXR16403_i | H2O + MNXM9288 ⇌ D-glucopyranose + MNXM9298 | intracellular | 3.2.1.106 | AT1G24320 or GCS1 [AT1G67490] | -
glycosyl transferase family 1 protein | GDP-alpha-D-mannose + MNXM9326 ⇌ GDP(2-) + (alpha-D-Mannosyl)4-beta-D-mannosyl-diacetylchitobiosyldiphosphodolichol | intracellular | 2.4.1.131 | LEW3 [AT2G40190] | -
GDPmannose:glycolipid 1,3-alpha-D-mannosyltransferase | GDP(2-) + alpha-D-Mannosyl-beta-D-mannosyl-diacetylchitobiosyldiphosphodolichol ⇌ beta-D-Mannosyldiacetylchitobiosyldiphosphodolichol + GDP-alpha-D-mannose | intracellular | 2.4.1.132 | AT1G78800 | -
GDPmannose:chitobiosyldiphosphodolichol beta-D-mannosyltransferase | GDP(2-) + beta-D-Mannosyldiacetylchitobiosyldiphosphodolichol ⇌ N,N'-Diacetylchitobiosyldiphosphodolichol + GDP-alpha-D-mannose | intracellular | 2.4.1.142 | AT1G16570 | -
GDP-mannose:glycolipid 1,2-alpha-D-mannosyltransferase | GDP-alpha-D-mannose + MNXM9296 ⇌ GDP(2-) + MNXM9326 | intracellular | 2.4.1.131 | LEW3 [AT2G40190] | -
GDP-D-mannose:D-Man-alpha-(1->3)-D-Man-beta-(1->4)-D-GlcNAc-beta-(1->4)-D-GlcNAc-diphosphodolichol alpha-6-mannosyltransferase | GDP(2-) + MNXM9296 ⇌ alpha-D-Mannosyl-beta-D-mannosyl-diacetylchitobiosyldiphosphodolichol + GDP-alpha-D-mannose | intracellular | 2.4.1.257 | AT1G78800 | -
R05976_c | Dolichyl diphosphate + MNXM9288 ⇌ Protein asparagine + MNXM9308 | intracellular | 2.4.99.18 | STT3B [AT1G34130] or STT3A [AT5G19690] or AT1G11560 or ATDAD1 [AT1G32210] or AT1G61790 or AT1G76400 or DAD2 [AT2G35520] or HAP6 [AT4G21150] or DGL1 [AT5G66680] | -

Genes: AT4G18230, AT4G16710, DPMS3, DPMS2, DPMS1, AT5G38460, ALG12, EBS3, ALG3, LPPgamma, AT1G12990, AT1G67880, AT2G13290, AT3G01620, AT3G27540, AT5G14480, AT2G05320, GMII, MNS3, MNS1, MNS2, RSW3, AT1G24320, GCS1, LEW3, STT3B, STT3A, AT1G11560, ATDAD1, AT1G61790, AT1G76400, DAD2, HAP6, DGL1, AT2G39630, AT1G78800, AT1G16570, GPT, AT3G57220, AT3G45040, ALG10, AT2G44660, CGL1

Subsystem: N-Glycan biosynthesis